# External stimuli response > pathogen > effector-triggered immunity (ETI) network

Organism: Magnolia biondii
Source: MapMan bin assignment (PLAZA 5.0)

External stimuli response > pathogen > effector-triggered immunity (ETI) network > TNL-mediated effector-triggered immunity (1):
MBI16_g24703_MAGBIO

External stimuli response > pathogen > effector-triggered immunity (ETI) network > RIN4-RPM1 immune signalling (20):
- MBI14_g16768_MAGBIO
- MBI14_g42477_MAGBIO
- MBI15_g22637_MAGBIO
- MBI14_g42479_MAGBIO
- MBI19_g09305_MAGBIO
- MBI14_g38411_MAGBIO
- MBI14_g07046_MAGBIO
- MBI11_g07441_MAGBIO
- MBI19_g29455_MAGBIO
- MBI14_g07049_MAGBIO
- MBI02_g25435_MAGBIO
- MBI14_g21553_MAGBIO
- MBI14_g44231_MAGBIO
- MBI18_g10959_MAGBIO
- MBI14_g37030_MAGBIO
- MBI19_g09830_MAGBIO
- MBI14_g43303_MAGBIO
- MBI14_g37029_MAGBIO
- MBI14_g07044_MAGBIO
- MBI14_g07052_MAGBIO

External stimuli response > pathogen > effector-triggered immunity (ETI) network > regulatory protein (NDR1) (5):
MBI02_g10994_MAGBIO MBI18_g44236_MAGBIO MBI18_g44238_MAGBIO MBI18_g41997_MAGBIO MBI18_g44237_MAGBIO

External stimuli response > pathogen > effector-triggered immunity (ETI) network > EDS1-PAD4/SAG101 signalling heterodimers (1):
MBI03_g28477_MAGBIO

Identifier: 26.9.2
Parent bin: External stimuli response > pathogen
Child terms with annotated genes: External stimuli response > pathogen > effector-triggered immunity (ETI) network > TNL-mediated effector-triggered immunity (1); External stimuli response > pathogen > effector-triggered immunity (ETI) network > RIN4-RPM1 immune signalling (20); External stimuli response > pathogen > effector-triggered immunity (ETI) network > regulatory protein (NDR1) (5); External stimuli response > pathogen > effector-triggered immunity (ETI) network > EDS1-PAD4/SAG101 signalling heterodimers (1)
